# Polyketide sugar unit biosynthesis - Rahnella aquatilis CIP 78.65 = ATCC 33071
KEGG pathway raq00523
Organism: Rahnella aquatilis CIP 78.65 = ATCC 33071 (Prokaryotes > Bacteria > Enterobacteria > Rahnella)
Genes are placed on KEGG's reference pathway by orthology. The organism may not use every step.
Class: Metabolism > Metabolism of terpenoids and polyketides

## dTDP-L-Rha biosynthesis, Glc-1P => dTDP-L-Rha (module M00793, complete in this genome)
(1) D-Glucose 1-phosphate => dTDP-glucose. dTTP + D-Glucose 1-phosphate <=> Diphosphate + dTDP-glucose (R02328, EC 2.7.7.24). Catalysed by glucose-1-phosphate thymidylyltransferase: Rahaq2_1833.
(2) dTDP-glucose => dTDP-4-oxo-6-deoxy-D-glucose. dTDP-glucose <=> dTDP-4-oxo-6-deoxy-D-glucose + H2O (R06513, EC 4.2.1.46). Catalysed by dTDP-glucose 4,6-dehydratase: Rahaq2_1831.
(3) dTDP-4-oxo-6-deoxy-D-glucose <=> dTDP-4-dehydro-beta-L-rhamnose (R06514, EC 5.1.3.13). Catalysed by dTDP-4-dehydrorhamnose 3,5-epimerase: Rahaq2_1834.
(4) dTDP-4-dehydro-beta-L-rhamnose => dTDP-L-rhamnose. dTDP-L-rhamnose + NADP+ <=> dTDP-4-dehydro-beta-L-rhamnose + NADPH + H+ (R02777, EC 1.1.1.133). Catalysed by dTDP-4-dehydrorhamnose reductase: Rahaq2_1832.

## Modules complete in this genome
  dTDP-L-Rha biosynthesis, Glc-1P => dTDP-L-Rha (M00793)
